One subsystem of EMBL GEMs Leptospira meyeri serovar Hardjo str Went 5, a genome-scale metabolic model of Leptospira meyeri serovar Hardjo str Went 5: 5 reactions and 6 genes.
The model file names no subsystems; reactions are grouped by the subsystem or pathway that their identifiers have in BiGG, VMH, KEGG or MetaCyc, so a group may be only a fragment of its pathway.

1. Methylglyoxal synthase, EC 4.2.3.3
   Dihydroxyacetone phosphate => Methylglyoxal + Phosphate  (cytosol)
   Genes: WP_004788815.1 (can also be spontaneous)

2. Aldose reductase (methylglyoxal), EC 1.1.1.-
   H+ + Methylglyoxal + NADPH => Acetol + NADP+  (cytosol)
   Genes: CLV96_RS11810

3. L-Lactaldehyde:NADP+ 1-oxidoreductase, EC 1.2.1.49
   H+ + Methylglyoxal + NADPH => L-Lactaldehyde + NADP+  (cytosol)
   Genes: CLV96_RS12540

4. Lactoylglutathione lyase, EC 4.4.1.5
   Reduced glutathione + Methylglyoxal => (R)-S-Lactoylglutathione  (cytosol)
   Genes: CLV96_RS07240

5. Hydroxyacylglutathione hydrolase, EC 3.1.2.6
   H2O + (R)-S-Lactoylglutathione => Reduced glutathione + H+ + D-Lactate  (cytosol)
   Genes: CLV96_RS01335 or CLV96_RS18630

Subsystem: Methylglyoxal Metabolism